Fatty acid beta-oxidation in Amycolatopsis balhimycina DSM 5908

Class: Lipid metabolism. Proteins placed by automatic annotation (unreviewed entries).

Member: enoyl-CoA hydratase (EC 4.2.1.17). Genes: DMA12_04700 (A0A428X0Y3)
  a (3S)-3-hydroxyacyl-CoA = a (2E)-enoyl-CoA + H2O [RHEA:16105]
  a 4-saturated-(3S)-3-hydroxyacyl-CoA = a (3E)-enoyl-CoA + H2O [RHEA:20724]
Member: 3-hydroxyacyl-CoA dehydrogenase (EC 1.1.1.35). Genes: DMA12_40020 (A0A428W0D6), DMA12_03935 (A0A428X2P5)
  a (3S)-3-hydroxyacyl-CoA + NAD(+) = a 3-oxoacyl-CoA + NADH + H(+) [RHEA:22432]
Other members. Genes: DMA12_45120 (A0A428VWM6)
